Pathway: Homologous recombination - Vallitalea pronyensis
KEGG pathway vpy03440
Organism: Vallitalea pronyensis (Prokaryotes > Bacteria > Clostridia > Vallitalea)
Genes are placed on KEGG's reference pathway by orthology. The organism may not use every step.
Class: Genetic Information Processing > Replication and repair

Genes:
  recJ (HZI73_16085): single-stranded-DNA-specific exonuclease RecJ [K07462; EC 3.1.-.-]
  HZI73_00815: single-stranded DNA-binding protein [K03111]
  HZI73_26130: single-stranded DNA-binding protein [K03111]
  recF (HZI73_01715): DNA replication/repair protein RecF [K03629]
  recO (HZI73_11175): DNA repair protein RecO [K03584]
  recR (HZI73_02520): recombination protein RecR [K06187]
  recA (HZI73_12435): recombinase RecA [K03553]
  polA (HZI73_14675): DNA polymerase I [K02335; EC 2.7.7.7]
  ruvA (HZI73_14965): Holliday junction branch migration protein RuvA [K03550]
  ruvB (HZI73_14960): Holliday junction branch migration DNA helicase RuvB [K03551; EC 5.6.2.4]
  recG (HZI73_11815): ATP-dependent DNA helicase RecG [K03655; EC 5.6.2.4]
  HZI73_03715: ATP-dependent RecD-like DNA helicase [K03581; EC 3.1.11.5]
  HZI73_04095: DNA polymerase III subunit alpha [K02337; EC 2.7.7.7]
  HZI73_13635: PolC-type DNA polymerase III [K03763; EC 2.7.7.7]
  dnaN (HZI73_01725): DNA polymerase III subunit beta [K02338; EC 2.7.7.7]
  dnaX (HZI73_02505): DNA polymerase III subunit gamma/tau [K02343; EC 2.7.7.7]
  holA (HZI73_16990): DNA polymerase III subunit delta [K02340; EC 2.7.7.7]
  holB (HZI73_01585): DNA polymerase III subunit delta' [K02341; EC 2.7.7.7]
  HZI73_25680: 3'-5' exonuclease [K02342; EC 2.7.7.7]
  priA (HZI73_11745): primosomal protein N' [K04066; EC 5.6.2.4]
